Organism: Paenibacillus herberti. Proteins placed by automatic annotation (unreviewed entries).

Other members. Genes: CGZ75_03615 (A0A229P0N9)

Pathway: acetoin degradation (ketone degradation) in Paenibacillus herberti.
